Penicillin and cephalosporin biosynthesis - Niallia circulans
KEGG pathway bcir00311
Organism: Niallia circulans (Prokaryotes > Bacteria > Bacilli > Niallia)
Derived from the reference map by orthology, which does not show that the pathway is active here.
Class: Metabolism > Biosynthesis of other secondary metabolites

Penicillins (Penams) and cephalosporins (cephems) are beta-lactam antibiotics containing 6-aminopenicillanate (6-APA) and 7-aminocephalosporanate (7-ACA) nuclei, respectively. 6-APA and 7-ACA are key intermediates for a variety of semisynthetic penicillin and cephalosporin derivatives. Penicillins are produced only by fungi, while cephalosporins (including cephamycins) are produced by fungi and bacteria. Both antibiotics are synthesized from L-2-aminoadipate, L-cysteine and L-valine through a common pathway. It starts with the condensation of these three amino acids by the non-ribosomal peptide synthetase to form the tripeptide delta-(L-2-aminoadipyl)-L-cysteinyl-D-valine (ACV). The linear ACV tripeptide is then converted to bicyclic isopenicillin N by isopenicillin N synthase, in which the beta-lactam ring is formed. Isopenicillin N is the branch point of penicillin and cephalosporin pathways.

## Reactions
  Cephalosporin C => Deacetylcephalosporin C. Cephalosporin C + H2O <=> Deacetylcephalosporin C + Acetate (R03062, EC 3.1.1.41). Catalysed by cephalosporin-C deacetylase: C2I06_16430.
  Penicillin => Penicilloic acid. Penicillin + H2O <=> Penicilloic acid (R06363, EC 3.5.2.6). Catalysed by beta-lactamase class A: C2I06_20650.
